One subsystem of EMBL GEMs Verrucomicrobium spinosum DSM 4136 JCM 18804, a genome-scale metabolic model of Verrucomicrobium spinosum DSM 4136 JCM 18804: 51 reactions and 14 genes.
The model file names no subsystems; reactions are grouped by the subsystem or pathway that their identifiers have in BiGG, VMH, KEGG or MetaCyc, so a group may be only a fragment of its pathway.

reaction | equation | compartment | EC | gene rule | PMID
Acyl-CoA dehydrogenase (butanoyl-CoA) | Butanoyl-CoA + FAD <=> Crotonoyl-CoA + FADH2 | cytosol | 1.3.99.3 | WP_009962692.1 | -
3-hydroxyacyl-CoA dehydratase (3-hydroxybutanoyl-CoA) | (S)-3-Hydroxybutanoyl-CoA <=> Crotonoyl-CoA + H2O | cytosol | 4.2.1.55 | WP_009962691.1 | -
Acyl-CoA dehydrogenase (hexanoyl-CoA) | FAD + Hexanoyl-CoA (n-C6:0CoA) <=> FADH2 + Trans-Hex-2-enoyl-CoA | cytosol | 1.3.99.3 | WP_009962692.1 | -
3-hydroxyacyl-CoA dehydratase (3-hydroxyhexanoyl-CoA) | (S)-3-Hydroxyhexanoyl-CoA <=> H2O + Trans-Hex-2-enoyl-CoA | cytosol | 4.2.1.74 | WP_009962691.1 | -
Acyl-CoA dehydrogenase (octanoyl-CoA) | FAD + Octanoyl-CoA (n-C8:0CoA) <=> FADH2 + Trans-Oct-2-enoyl-CoA | cytosol | 1.3.99.3 | WP_009962692.1 | -
3-hydroxyacyl-CoA dehydratase (3-hydroxyoctanoyl-CoA) | (S)-3-Hydroxyoctanoyl-CoA <=> H2O + Trans-Oct-2-enoyl-CoA | cytosol | 4.2.1.74 | WP_009962691.1 | -
Acyl-CoA dehydrogenase (dodecanoyl-CoA) | Dodecanoyl-CoA (n-C12:0CoA) + FAD => Trans-Dodec-2-enoyl-CoA + FADH2 | cytosol | 1.3.99.3 | WP_009962692.1 | -
3-hydroxyacyl-CoA dehydratase (3-hydroxydodecanoyl-CoA) | (S)-3-Hydroxydodecanoyl-CoA <=> Trans-Dodec-2-enoyl-CoA + H2O | cytosol | 4.2.1.74 | WP_009962691.1 | -
Acyl-CoA dehydrogenase (tetradecanoyl-CoA) | FAD + Tetradecanoyl-CoA (n-C14:0CoA) <=> FADH2 + Trans-Tetradec-2-enoyl-CoA | cytosol | 1.3.99.3 | WP_009962692.1 | -
3-cis-2-trans-enoyl-CoA isomerase | Tetradecenoyl-CoA (n-C14:1CoA) <=> Trans-Tetradec-2-enoyl-CoA | cytosol | 5.3.3.8 | WP_009961598.1 or WP_009962691.1 | -
3-hydroxyacyl-CoA dehydratase (3-hydroxytetradecanoyl-CoA) | (S)-3-Hydroxytetradecanoyl-CoA <=> H2O + Trans-Tetradec-2-enoyl-CoA | cytosol | 4.2.1.74 | WP_009962691.1 | -
Acyl-CoA dehydrogenase (octadecanoyl-CoA) | FAD + Stearoyl-CoA (n-C18:0CoA) <=> FADH2 + Trans-Octadec-2-enoyl-CoA | cytosol | - | WP_009962692.1 | -
3-cis-2-trans-enoyl-CoA isomerase | Octadecenoyl-CoA (n-C18:1CoA) <=> Trans-Octadec-2-enoyl-CoA | cytosol | 5.3.3.8 | WP_009961598.1 or WP_009962691.1 | -
3-hydroxyacyl-CoA dehydratase (3-hydroxyoctadecanoyl-CoA) | (S)-3-Hydroxyoctadecanoyl-CoA <=> H2O + Trans-Octadec-2-enoyl-CoA | cytosol | 4.2.1.134 | WP_009961428.1 or WP_009962691.1 | -
3-cis-2-trans-enoyl-CoA isomerase | Hexadecenoyl-CoA (n-C16:1CoA) <=> Trans-Hexadec-2-enoyl-CoA | cytosol | 5.3.3.8 | WP_009961598.1 or WP_009962691.1 | -
Acyl-CoA dehydrogenase (hexadecanoyl-CoA) | FAD + Palmitoyl-CoA (n-C16:0CoA) <=> FADH2 + Trans-Hexadec-2-enoyl-CoA | cytosol | 1.3.99.3 | WP_009962692.1 | -
3-hydroxyacyl-CoA dehydratase (3-hydroxyhexadecanoyl-CoA) | (S)-3-Hydroxyhexadecanoyl-CoA <=> H2O + Trans-Hexadec-2-enoyl-CoA | cytosol | 4.2.1.74 | WP_009962691.1 | -
Acetyl-CoA C-acetyltransferase | 2 Acetyl-CoA <=> Acetoacetyl-CoA + CoA | cytosol | 2.3.1.9 | WP_009962690.1 | -
3-hydroxyacyl-CoA dehydrogenase (acetoacetyl-CoA) | Acetoacetyl-CoA + H+ + NADH <=> (S)-3-Hydroxybutanoyl-CoA + NAD+ | cytosol | 1.1.1.35 | WP_009962691.1 or WP_081452534.1 | -
3-hydroxyacyl-CoA dehydrogenase (acetoacetyl-CoA) | (S)-3-Hydroxybutanoyl-CoA + NAD+ => Acetoacetyl-CoA + H+ + NADH | cytosol | 1.1.1.35 | WP_009961598.1 or WP_009962691.1 | -
3-ketoacyl-CoA thiolase | Acetoacetyl-CoA + CoA => 2 Acetyl-CoA | cytosol | 2.3.1.9 | WP_009962690.1 | -
Acetyl-CoA C-acyltransferase (butanoyl-CoA) (r) | Acetyl-CoA + Butanoyl-CoA <=> 3-Oxohexanoyl-CoA + CoA | cytosol | 2.3.1.9 | WP_009962690.1 | -
3-hydroxyacyl-CoA dehydrogenase (3-oxohexanoyl-CoA) | 3-Oxohexanoyl-CoA + H+ + NADH <=> (S)-3-Hydroxyhexanoyl-CoA + NAD+ | cytosol | 1.1.1.35 | WP_009962691.1 or WP_081452534.1 | -
3-hydroxyacyl-CoA dehydrogenase (3-oxohexanoyl-CoA) | (S)-3-Hydroxyhexanoyl-CoA + NAD+ => 3-Oxohexanoyl-CoA + H+ + NADH | cytosol | 1.1.1.35 | WP_009961598.1 or WP_009962691.1 | -
Acetyl-CoA C-acyltransferase (hexanoyl-CoA) (r) | Acetyl-CoA + Hexanoyl-CoA (n-C6:0CoA) <=> 3-Oxooctanoyl-CoA + CoA | cytosol | 2.3.1.9 | WP_009962690.1 | -
3-hydroxyacyl-CoA dehydrogenase (3-oxooctanoyl-CoA) | 3-Oxooctanoyl-CoA + H+ + NADH <=> (S)-3-Hydroxyoctanoyl-CoA + NAD+ | cytosol | 1.1.1.35 | WP_009962691.1 or WP_081452534.1 | -
3-hydroxyacyl-CoA dehydrogenase (3-oxooctanoyl-CoA) | (S)-3-Hydroxyoctanoyl-CoA + NAD+ => 3-Oxooctanoyl-CoA + H+ + NADH | cytosol | 1.1.1.35 | WP_009961598.1 or WP_009962691.1 | -
Acetyl-CoA C-acyltransferase (octanoyl-CoA) (r) | Acetyl-CoA + Octanoyl-CoA (n-C8:0CoA) <=> 3-Oxodecanoyl-CoA + CoA | cytosol | 2.3.1.9 | WP_009962690.1 | -
3-hydroxyacyl-CoA dehydrogenase (3-oxodecanoyl-CoA) | 3-Oxodecanoyl-CoA + H+ + NADH <=> (S)-3-Hydroxydecanoyl-CoA + NAD+ | cytosol | 1.1.1.35 | WP_009962691.1 or WP_081452534.1 | -
3-hydroxyacyl-CoA dehydratase (3-hydroxydecanoyl-CoA) | (S)-3-Hydroxydecanoyl-CoA <=> Trans-Dec-2-enoyl-CoA + H2O | cytosol | 4.2.1.74 | WP_009962691.1 | -
Acyl-CoA dehydrogenase (decanoyl-CoA) | Decanoyl-CoA (n-C10:0CoA) + FAD <=> Trans-Dec-2-enoyl-CoA + FADH2 | cytosol | 1.3.99.3 | WP_009962692.1 | -
3-hydroxyacyl-CoA dehydrogenase (3-oxodecanoyl-CoA) | (S)-3-Hydroxydecanoyl-CoA + NAD+ => 3-Oxodecanoyl-CoA + H+ + NADH | cytosol | 1.1.1.35 | WP_009961598.1 or WP_009962691.1 | -
Acetyl-CoA C-acyltransferase (dodecanoyl-CoA) (r) | Acetyl-CoA + Dodecanoyl-CoA (n-C12:0CoA) <=> 3-Oxotetradecanoyl-CoA + CoA | cytosol | 2.3.1.9 | WP_009962690.1 | -
3-hydroxyacyl-CoA dehydrogenase (3-oxotetradecanoyl-CoA) | 3-Oxotetradecanoyl-CoA + H+ + NADH <=> (S)-3-Hydroxytetradecanoyl-CoA + NAD+ | cytosol | 1.1.1.35 | WP_009962691.1 or WP_081452534.1 | -
3-hydroxyacyl-CoA dehydrogenase (3-oxotetradecanoyl-CoA) | (S)-3-Hydroxytetradecanoyl-CoA + NAD+ => 3-Oxotetradecanoyl-CoA + H+ + NADH | cytosol | 1.1.1.35 | WP_009961598.1 or WP_009962691.1 | -
Acetyl-CoA C-acyltransferase (tetradecanoyl-CoA) (r) | Acetyl-CoA + Tetradecanoyl-CoA (n-C14:0CoA) <=> 3-Oxohexadecanoyl-CoA + CoA | cytosol | 2.3.1.9 | WP_009962690.1 | -
3-hydroxyacyl-CoA dehydrogenase (3-oxohexadecanoyl-CoA) | 3-Oxohexadecanoyl-CoA + H+ + NADH <=> (S)-3-Hydroxyhexadecanoyl-CoA + NAD+ | cytosol | 1.1.1.35 | WP_009962691.1 or WP_081452534.1 | -
3-hydroxyacyl-CoA dehydrogenase (3-oxohexadecanoyl-CoA) | (S)-3-Hydroxyhexadecanoyl-CoA + NAD+ => 3-Oxohexadecanoyl-CoA + H+ + NADH | cytosol | 1.1.1.35 | WP_009961598.1 or WP_009962691.1 | -
Acetyl-CoA acyltransferase (hexadecanoyl-CoA), (r) | 3-Oxooctadecanoyl-CoA + CoA <=> Acetyl-CoA + Palmitoyl-CoA (n-C16:0CoA) | cytosol | - | WP_009962690.1 | -
Acetyl-CoA carboxylase | Acetyl-CoA + ATP + Bicarbonate => ADP + H+ + Malonyl-CoA + Phosphate | cytosol | 6.4.1.2 | WP_009958245.1 and WP_009959147.1 and WP_009959148.1 and WP_009961685.1 | -
Malonyl-CoA-ACP transacylase | Acyl carrier protein + Malonyl-CoA <=> CoA + Malonyl-[acyl-carrier protein] | cytosol | 2.3.1.86 | - | -
Beta-ketoacyl-ACP synthase | Acetyl-ACP + H+ + Malonyl-[acyl-carrier protein] => Acyl carrier protein + Acetoacetyl-ACP + CO2 | cytosol | 2.3.1.86 | WP_009962263.1 or WP_009962358.1 or WP_009964113.1 | -
Acetyl-CoA ACP transacylase | Acyl carrier protein + Acetyl-CoA <=> Acetyl-ACP + CoA | cytosol | 2.3.1.86 | WP_009962263.1 or WP_009962358.1 or WP_009964113.1 | -
Beta-ketoacyl-ACP synthase (2) | Acetyl-CoA + H+ + Malonyl-[acyl-carrier protein] => Acetoacetyl-ACP + CO2 + CoA | cytosol | 2.3.1.180 | WP_009962263.1 or WP_009962358.1 or WP_009964113.1 | -
3-hydroxy-myristoyl-ACP synthesis | Dodecanoyl-ACP (n-C12:0ACP) + 2 H+ + Malonyl-[acyl-carrier protein] + NADPH => (R)-3-Hydroxytetradecanoyl-[acyl-carrier protein] + Acyl carrier protein + CO2 + NADP+ | cytosol | - | WP_009962263.1 and WP_009963251.1 | -
Malonyl-ACP decarboxylase | H+ + Malonyl-[acyl-carrier protein] => Acetyl-ACP + CO2 | cytosol | 4.1.1.87 | WP_009962263.1 or WP_009962358.1 or WP_009964113.1 | -
Acetyl-CoA C-acyltransferase (decanoyl-CoA) (r) | 3-Oxododecanoyl-CoA + CoA => Acetyl-CoA + Decanoyl-CoA (n-C10:0CoA) | cytosol | 2.3.1.9 | WP_009962690.1 | -
3-hydroxyacyl-CoA dehydrogenase (3-oxododecanoyl-CoA) | 3-Oxododecanoyl-CoA + H+ + NADH <=> (S)-3-Hydroxydodecanoyl-CoA + NAD+ | cytosol | 1.1.1.35 | WP_009962691.1 or WP_081452534.1 | -
3-hydroxyacyl-CoA dehydrogenase (3-oxododecanoyl-CoA) | (S)-3-Hydroxydodecanoyl-CoA + NAD+ => 3-Oxododecanoyl-CoA + H+ + NADH | cytosol | 1.1.1.35 | WP_009961598.1 or WP_009962691.1 | -
3-hydroxyacyl-CoA dehydrogenase (3-oxooctadecanoyl-CoA), peroxisomal | 3-Oxooctadecanoyl-CoA + H+ + NADH <=> (S)-3-Hydroxyoctadecanoyl-CoA + NAD+ | cytosol | 1.1.1.35 | WP_009962691.1 or WP_081452534.1 | -
3-hydroxyacyl-CoA dehydrogenase (3-oxooctadecanoyl-CoA) | (S)-3-Hydroxyoctadecanoyl-CoA + NAD+ => 3-Oxooctadecanoyl-CoA + H+ + NADH | cytosol | 1.1.1.35 | WP_009961598.1 or WP_009962691.1 | -

Genes: WP_009962690.1, WP_009958245.1, WP_009959147.1, WP_009959148.1, WP_009961685.1, WP_009962692.1, WP_009962263.1, WP_009962358.1, WP_009964113.1, WP_009961598.1, WP_009962691.1, WP_009961428.1, WP_081452534.1, WP_009963251.1

Subsystem: Membrane Lipid Metabolism